EMBL GEMs Thermoactinospora rubra YIM 77501: Sulfur metabolism
Organism: Thermoactinospora rubra YIM 77501
7 reactions and 3 genes.
The model file names no subsystems; reactions are grouped by the subsystem or pathway that their identifiers have in BiGG, VMH, KEGG or MetaCyc, so a group may be only a fragment of its pathway.

- Reduced FMN + O2 + Taurine → Aminoacetaldehyde + FMN + H+ + H2O + Sulfite in the cytosol. FMNH2 dependent monooxygenase, encoded by WP_084958499.1.
- Aminoacetaldehyde + H2O + NAD+ → Glycine + 2 H+ + NADH in the cytosol. Aminoacetaldehyde oxidation, no gene assigned.
- 2 Reduced glutathione + Thiosulfate ⇌ Oxidized glutathione + Hydrogen sulfide + Sulfite in the cytosol. Thiosulfate Reductase (EC 2.8.1.3), no gene assigned.
- H2O + Bimane conjugated mycothiol (mtb) → 1D-myo-inositol 2-deoxy-D-glucopyranoside + Acetyl-cystine-bimane in the cytosol. MSHAMID, encoded by WP_084957202.1.
- Acetyl-CoA + Cys-1D-myo-inositol 2-deoxy-D-glucopyranoside → CoA + Mycothiol (reduced) in the cytosol. Mycothiol synthase, encoded by WP_084964596.1.
- 3 H2O + 3 NADP+ + Methanethiol ⇌ 4 H+ + Methanesulfonate + 3 NADPH in the cytosol. Metanesulfonate reductase  NADPH2 (EC 1.8.2.2), no gene assigned.
- H2O + 3'-Phosphoadenylyl sulfate → 2 H+ + Adenosine 3',5'-bisphosphate + Sulfate in the cytosol. PAPSSH (EC 3.6.2.2), no gene assigned.